Organism: Beta vulgaris
Source: MapMan bin assignment (PLAZA 5.0)

Genes assigned to this bin (1):
- EL10Ac1g01827

MapMan bin: External stimuli response > temperature > sensing and signalling > transcriptional coactivator (HEMERA)
Identifier: 26.4.1.3
Parent bin: External stimuli response > temperature > sensing and signalling
